A KEGG organism pathway
Organism: Chlorocebus sabaeus (green monkey) (Eukaryotes > Animals > Mammals > Primates)
Derived from the reference map by orthology, which does not show that the pathway is active here.

## Interactions and regulation (reference wiring, genes placed by orthology)
Key: -> activation, -| inhibition, => induced expression, =| repressed expression, --- binding, -+- dissociation, ..> indirect effect, -/- lost interaction, ... state change.
SHH -| PTCH1
TP53 -/- CDKN1A; GADD45G/GADD45A/GADD45B; BAX; BAK1; DDB2; POLK
SMO -> SUFU
SUFU -/- GLI1/GLI2/GLI3
GLI1/GLI2/GLI3 => BMP2/BMP4; HHIP; GLI1; PTCH1/PTCH2; WNT2B group (WNT2B, WNT2, WNT3A, WNT3, WNT4, WNT5B, WNT5A, WNT6, WNT7B, WNT7A, WNT8B, WNT8A, WNT9A, WNT9B, WNT10A, WNT10B, WNT11, WNT16, WNT1)
WNT2B group -> FZD2 group (FZD2, FZD3, FZD4, FZD5, FZD8, FZD6, FZD7, FZD1, FZD10, FZD9)
FZD2 group -> DVL3/DVL1/DVL2
DVL3/DVL1/DVL2 -| GSK3B
GSK3B -| CTNNB1
CTNNB1 -> TCF7 group (TCF7, TCF7L1, TCF7L2, LEF1)
KIF7 --- SUFU

## Genes
WNT2B (103224207): Wnt family member 2B [K00182]
WNT2 (103226775): Wnt family member 2 [K00182]
WNT3A (103229967): Wnt family member 3A [K00312]
WNT3 (103243255): Wnt family member 3 [K00312]
WNT4 (103225420): Wnt family member 4 [K00408]
WNT5B (103218369): Wnt family member 5B [K00444]
WNT5A (103227777): Wnt family member 5A [K00444]
WNT6 (103217884): Wnt family member 6 [K00445]
WNT7B (103223483): Wnt family member 7B [K00572]
WNT7A (103228043): Wnt family member 7A [K00572]
WNT8B (103216388): Wnt family member 8B [K00714]
WNT8A (103244620): Wnt family member 8A [K00714]
WNT9A (103229968): Wnt family member 9A [K01064]
WNT9B (103243254): Wnt family member 9B [K01064]
WNT10A (103217886): Wnt family member 10A [K01357]
WNT10B (103238252): Wnt family member 10B [K01357]
WNT11 (103248071): Wnt family member 11 [K01384]
WNT16 (103226795): Wnt family member 16 [K01558]
APC2 (103234321): APC2, WNT signaling pathway regulator [K02085]
APC (103244338): APC, WNT signaling pathway regulator [K02085]
CTNNB1 (103227444): catenin beta 1 [K02105]
AXIN1 (103225216): axin 1 [K02157]
BAX (103235004): BCL2 associated X, apoptosis regulator [K02159]
FZD2 (103243320): frizzled class receptor 2 [K02235]
FZD3 (103215545): frizzled class receptor 3 [K02329]
DVL3 (103221145): dishevelled segment polarity protein 3 [K02353]
DVL1 (103225806): dishevelled segment polarity protein 1 [K02353]
DVL2 (103242279): dishevelled segment polarity protein 2 [K02353]
FZD4 (103248178): frizzled class receptor 4 [K02354]
FZD5 (103217720): frizzled class receptor 5 [K02375]
FZD8 (103238123): frizzled class receptor 8 [K02375]
FZD6 (103237249): frizzled class receptor 6 [K02376]
FZD7 (103217660): frizzled class receptor 7 [K02432]
FZD1 (103226575): frizzled class receptor 1 [K02432]
TCF7 (103244543): transcription factor 7 (T-cell specific, HMG-box) [K02620]
FZD10 (103239400): frizzled class receptor 10 [K02842]
FZD9 (103246638): frizzled class receptor 9 [K02842]
GSK3B (103228213): glycogen synthase kinase 3 beta [K03083; EC 2.7.11.26]
WNT1 (103238251): Wnt family member 1 [K03209]
POLK (103223255): DNA polymerase kappa [K03511; EC 2.7.7.7]
AXIN2 (103243176): axin 2 [K04385]
GADD45G (103219731): growth arrest and DNA damage inducible gamma [K04402]
GADD45A (103224652): growth arrest and DNA damage inducible alpha [K04402]
GADD45B (103233650): growth arrest and DNA damage inducible beta [K04402]
TP53 (103242323): tumor protein p53 [K04451]
TCF7L1 (103219950): transcription factor 7 like 1 [K04490]
TCF7L2 (103216817): transcription factor 7 like 2 [K04491]
LEF1 (103236088): lymphoid enhancer binding factor 1 [K04492]
BMP4 (103229007): bone morphogenetic protein 4 [K04662]
PTCH1 (103219825): patched 1 [K06225]
SMO (103226879): smoothened, frizzled class receptor [K06226]
SUFU (103216441): SUFU negative regulator of hedgehog signaling [K06229]
GLI3 (103226167): GLI family zinc finger 3 [K06230]
HHIP (103236317): hedgehog interacting protein [K06231]
CDKN1A (103221583): cyclin dependent kinase inhibitor 1A [K06625]
DDB2 (103236219): damage specific DNA binding protein 2 [K10140]
PTCH2 (103224932): patched 2 [K11101]
SHH (103227290): sonic hedgehog [K11988]
BAK1 (103221651): BCL2 antagonist/killer 1 [K14021]
GLI1 (103238570): GLI family zinc finger 1 [K16797]
GLI2 (103216907): GLI family zinc finger 2 [K16798]
KIF7 (103231155): kinesin family member 7 [K18806]
BMP2 (103246725): bone morphogenetic protein 2 [K21283]

Name of this pathway: Basal cell carcinoma - Chlorocebus sabaeus (green monkey)
KEGG pathway csab05217
Class: Human Diseases > Cancer: specific types
